Selenocysteinyl-tRNA(Sec) biosynthesis in Paraglaciecola mesophila

Class: Aminoacyl-tRNA biosynthesis. Proteins placed by automatic annotation (unreviewed entries).

Sub-pathway: L-seryl-tRNA(Sec) from L-serine and tRNA(Sec)
Step 1 of 1: serine--tRNA ligase (EC 6.1.1.11). Genes: serS (FX988_00809, A0A857JHD0)
  tRNA(Ser) + L-serine + ATP = L-seryl-tRNA(Ser) + AMP + diphosphate + H(+) [RHEA:12292]
  tRNA(Sec) + L-serine + ATP = L-seryl-tRNA(Sec) + AMP + diphosphate + H(+) [RHEA:42580]
